Organism: Rattus norvegicus (translated from human by orthology)
Modification: phosphorylation
Evidence: text mining, prediction, high-throughput screens or automatic expansion of pathway diagrams; not curated as such by hand; the effect may be indirect

Proteins and sites reported downstream:
1. Nfatc2ip: Ser204 [REACH; PMID 34265397]

Upstream protein: Trpv6